Glycine and Serine Metabolism in Sphingomonas jaspsi DSM 18422
Subsystem of EMBL GEMs Sphingomonas jaspsi DSM 18422, a genome-scale metabolic model of Sphingomonas jaspsi DSM 18422. It holds 8 reactions and 9 genes.
The model file names no subsystems; reactions are grouped by the subsystem or pathway that their identifiers have in BiGG, VMH, KEGG or MetaCyc, so a group may be only a fragment of its pathway.

1. D-serine dehydrogenase
   Nicotinamide adenine dinucleotide phosphate + D-Serine <=> 2-Aminomalonate semialdehyde + H+ + Nicotinamide adenine dinucleotide phosphate - reduced  (cytosol)
   Genes: WP_037498447.1

2. L-serine dehydrogenase, EC 1.1.1.276
   Nicotinamide adenine dinucleotide phosphate + L-Serine <=> 2-Aminomalonate semialdehyde + H+ + Nicotinamide adenine dinucleotide phosphate - reduced  (cytosol)
   Genes: WP_037498447.1 or WP_037501587.1

3. Phosphoglycerate dehydrogenase, EC 1.1.1.95
   3-Phospho-D-glycerate + Nicotinamide adenine dinucleotide => 3-Phosphohydroxypyruvate + H+ + Nicotinamide adenine dinucleotide - reduced  (cytosol)
   Genes: WP_037497864.1

4. Phosphoserine transaminase, EC 2.6.1.52
   3-Phosphohydroxypyruvate + L-Glutamate => 2-Oxoglutarate + O-Phospho-L-serine  (cytosol)
   Genes: WP_037497861.1

5. Phosphoserine phosphatase (L-serine), EC 3.1.3.3
   H2O + O-Phospho-L-serine => Phosphate + L-Serine  (cytosol)
   Genes: WP_037499163.1 or WP_037504015.1

6. Glycine hydroxymethyltransferase, reversible, EC 2.1.2.1
   L-Serine + 5,6,7,8-Tetrahydrofolate <=> Glycine + H2O + 5,10-Methylenetetrahydrofolate  (cytosol)
   Genes: WP_037500176.1

7. Glycine C-acetyltransferase, EC 2.3.1.37
   Acetyl-CoA + Glycine <=> L-2-Amino-3-oxobutanoate + Coenzyme A  (cytosol)
   Genes: WP_037497840.1

8. L-serine deaminase, EC 4.3.1.19
   L-Serine => Ammonium + Pyruvate  (cytosol)
   Genes: WP_037499749.1

Genes: WP_037498447.1, WP_037500176.1, WP_037497840.1, WP_037501587.1, WP_037497864.1, WP_037497861.1, WP_037499163.1, WP_037504015.1, WP_037499749.1